FAD biosynthesis in Flavobacterium hiemivividum

Class: Cofactor biosynthesis. Proteins placed by automatic annotation (unreviewed entries).

Sub-pathway: FAD from FMN
Step 1 of 1: FAD synthase (EC 2.7.7.2); riboflavin kinase (EC 2.7.1.26). Genes: E0F98_06365 (A0A4R5CW41)
  FMN + ATP + H(+) = FAD + diphosphate [RHEA:17237]
  riboflavin + ATP = FMN + ADP + H(+) [RHEA:14357]
